A KEGG organism pathway
Organism: Sclerotinia sclerotiorum (Eukaryotes > Fungi > Ascomycetes > Leotiomycetes)
Derived from the reference map by orthology, which does not show that the pathway is active here.

Reaction sequence 1 (genes listed for only part of it)
Step 1: GTP => Formamidopyrimidine nucleoside triphosphate. GTP + H2O <=> Formamidopyrimidine nucleoside triphosphate (R00428, EC 3.5.4.16). Catalysed by GTP cyclohydrolase IA: SS1G_09610.
Step 2: Formamidopyrimidine nucleoside triphosphate => 2,5-Diaminopyrimidine nucleoside triphosphate. Formamidopyrimidine nucleoside triphosphate + H2O <=> 2,5-Diaminopyrimidine nucleoside triphosphate + Formate (R05046, EC 3.5.4.16). Catalysed by GTP cyclohydrolase IA: SS1G_09610.
Step 3: 2,5-Diaminopyrimidine nucleoside triphosphate <=> 2,5-Diamino-6-(5'-triphosphoryl-3',4'-trihydroxy-2'-oxopentyl)-amino-4-oxopyrimidine (R05048, EC 3.5.4.16). Catalysed by GTP cyclohydrolase IA: SS1G_09610.
Step 4: 2,5-Diamino-6-(5'-triphosphoryl-3',4'-trihydroxy-2'-oxopentyl)-amino-4-oxopyrimidine => 7,8-Dihydroneopterin 3'-triphosphate. 7,8-Dihydroneopterin 3'-triphosphate + H2O <=> 2,5-Diamino-6-(5'-triphosphoryl-3',4'-trihydroxy-2'-oxopentyl)-amino-4-oxopyrimidine (R04639, EC 3.5.4.16). Catalysed by GTP cyclohydrolase IA: SS1G_09610.
Step 5: 7,8-Dihydroneopterin 3'-triphosphate => Dihydroneopterin phosphate. Reaction R04638. No gene is listed for this step.
Step 6: Dihydroneopterin phosphate => 7,8-Dihydroneopterin. Reaction R04621. No gene is listed for this step.
- Alternative to steps 5-6: 7,8-Dihydroneopterin 3'-triphosphate => 7,8-Dihydroneopterin. 7,8-Dihydroneopterin 3'-triphosphate + 3 H2O <=> 7,8-Dihydroneopterin + 3 Orthophosphate (R04620, EC 3.1.3.1). Catalysed by alkaline phosphatase: SS1G_03210; alkaline phosphatase D: SS1G_10052.
Step 7: 7,8-Dihydroneopterin => 6-(Hydroxymethyl)-7,8-dihydropterin. Reaction R03504. No gene is listed for this step.
Step 8: 6-(Hydroxymethyl)-7,8-dihydropterin => 6-Hydroxymethyl-7,8-dihydropterin diphosphate. ATP + 6-(Hydroxymethyl)-7,8-dihydropterin <=> AMP + 6-Hydroxymethyl-7,8-dihydropterin diphosphate (R03503, EC 2.7.6.3). Catalysed by 2-amino-4-hydroxy-6-hydroxymethyldihydropteridine diphosphokinase / dihydropteroate synthase: SS1G_14464.
Step 9: From the product of step 7: 6-(Hydroxymethyl)-7,8-dihydropterin => Dihydropteroate. 6-(Hydroxymethyl)-7,8-dihydropterin + 4-Aminobenzoate <=> Dihydropteroate + H2O (R03066, EC 2.5.1.15). Catalysed by 2-amino-4-hydroxy-6-hydroxymethyldihydropteridine diphosphokinase / dihydropteroate synthase: SS1G_14464.
Step 10: From the product of step 8: 6-Hydroxymethyl-7,8-dihydropterin diphosphate => Dihydropteroate. 6-Hydroxymethyl-7,8-dihydropterin diphosphate + 4-Aminobenzoate <=> Diphosphate + Dihydropteroate (R03067, EC 2.5.1.15). Catalysed by 2-amino-4-hydroxy-6-hydroxymethyldihydropteridine diphosphokinase / dihydropteroate synthase: SS1G_14464.
Step 11: Dihydropteroate => Dihydrofolate. ATP + Dihydropteroate + L-Glutamate <=> ADP + Orthophosphate + Dihydrofolate (R02237, EC 6.3.2.12, 6.3.2.17). Catalysed by folylpolyglutamate synthase: SS1G_04298, SS1G_04299, SS1G_07273; dihydrofolate synthase: SS1G_03715.
Step 12: Dihydrofolate <=> Tetrahydrofolate. Tetrahydrofolate + NAD+ <=> Dihydrofolate + NADH + H+ (R00936, EC 1.5.1.3). Catalysed by dihydrofolate reductase: SS1G_08803. Alternatively: Tetrahydrofolate + NADP+ <=> Dihydrofolate + NADPH + H+ (R00939, EC 1.5.1.3). Catalysed by dihydrofolate reductase: SS1G_08803.

Reaction sequence 2 (genes listed for only part of it)
Step 1: GTP => (8S)-3',8-Cyclo-7,8-dihydroguanosine 5'-triphosphate. GTP + S-Adenosyl-L-methionine + Reduced acceptor <=> (8S)-3',8-Cyclo-7,8-dihydroguanosine 5'-triphosphate + 5'-Deoxyadenosine + L-Methionine + Acceptor (R09394, EC 4.1.99.22). Catalysed by GTP 3',8-cyclase: SS1G_06943.
Step 2: (8S)-3',8-Cyclo-7,8-dihydroguanosine 5'-triphosphate => Precursor Z. Reaction R11372. No gene is listed for this step.
Step 3: Precursor Z => Molybdopterin. Precursor Z + 2 Thiocarboxy-[sulfur-carrier protein] <=> Molybdopterin + 2 Sulfur-carrier protein (R09395, EC 2.8.1.12). Catalysed by molybdopterin synthase catalytic subunit: SS1G_09312.
Step 4: Molybdopterin => Adenylated molybdopterin. ATP + Molybdopterin <=> Diphosphate + Adenylated molybdopterin (R09726, EC 2.7.7.75). Catalysed by gephyrin: SS1G_08507.
Step 5: Adenylated molybdopterin => Molybdoenzyme molybdenum cofactor. Adenylated molybdopterin + Molybdate <=> Molybdoenzyme molybdenum cofactor + AMP + H2O (R09735, EC 2.10.1.1). Catalysed by gephyrin: SS1G_08507.

Further reactions
- GTP => 2,5-Diamino-6-(5-phospho-D-ribosylamino)pyrimidin-4(3H)-one. GTP + 4 H2O <=> Formate + 2,5-Diamino-6-(5-phospho-D-ribosylamino)pyrimidin-4(3H)-one + 2 Orthophosphate (R00425, EC 3.5.4.25). Catalysed by GTP cyclohydrolase II: SS1G_01061.
- Dihydrofolate <=> Folate. Dihydrofolate + NAD+ <=> Folate + NADH + H+ (R02235, EC 1.5.1.3). Catalysed by dihydrofolate reductase: SS1G_08803.
- Folate => Tetrahydrofolate. Tetrahydrofolate + 2 NAD+ <=> Folate + 2 NADH + 2 H+ (R00937, EC 1.5.1.3). Catalysed by dihydrofolate reductase: SS1G_08803.
- Tetrahydrofolate <=> THF-L-glutamate. ATP + Tetrahydrofolate + L-Glutamate <=> ADP + Orthophosphate + THF-L-glutamate (R00942, EC 6.3.2.17). Catalysed by folylpolyglutamate synthase: SS1G_04298, SS1G_04299, SS1G_07273.
- Folate => Tetrahydrofolate. Tetrahydrofolate + 2 NADP+ <=> Folate + 2 NADPH + 2 H+ (R00940, EC 1.5.1.3). Catalysed by dihydrofolate reductase: SS1G_08803.
- Dihydrofolate <=> Folate. Dihydrofolate + NADP+ <=> Folate + NADPH + H+ (R02236, EC 1.5.1.3). Catalysed by dihydrofolate reductase: SS1G_08803.
- 4a-Hydroxytetrahydrobiopterin => Dihydrobiopterin. 4a-Hydroxytetrahydrobiopterin <=> Dihydrobiopterin + H2O (R04734, EC 4.2.1.96). Catalysed by 4a-hydroxytetrahydrobiopterin dehydratase: SS1G_13055.
- 7,8-Dihydrobiopterin => Tetrahydrobiopterin. Tetrahydrobiopterin + NADP+ <=> 7,8-Dihydrobiopterin + NADPH + H+ (R11765, EC 1.5.1.3). Catalysed by dihydrofolate reductase: SS1G_08803.
- Molybdoenzyme molybdenum cofactor => Thio-molybdenum cofactor. Molybdoenzyme molybdenum cofactor + L-Cysteine + Reduced acceptor + H+ <=> Thio-molybdenum cofactor + L-Alanine + H2O + Acceptor (R11583, EC 2.8.1.9). Catalysed by molybdenum cofactor sulfurtransferase: SS1G_02848, SS1G_04269.
- Chorismate => 4-Amino-4-deoxychorismate. Chorismate + L-Glutamine <=> 4-Amino-4-deoxychorismate + L-Glutamate (R01716, EC 2.6.1.85). Catalysed by para-aminobenzoate synthetase: SS1G_08761.
- 4-Amino-4-deoxychorismate => 4-Aminobenzoate. 4-Amino-4-deoxychorismate <=> 4-Aminobenzoate + Pyruvate (R05553, EC 4.1.3.38). Catalysed by 4-amino-4-deoxychorismate lyase: SS1G_05448.
- THF-polyglutamate <=> THF-polyglutamate. ATP + THF-polyglutamate(n) + L-Glutamate <=> ADP + Orthophosphate + THF-polyglutamate(n+1) (R04241, EC 6.3.2.17). Catalysed by folylpolyglutamate synthase: SS1G_04298, SS1G_04299, SS1G_07273.

Other genes on the map
- [EC:3.1.3.1]

Compounds on the reference map, across all species
GTP; Tetrahydrofolate; 5-Phospho-alpha-D-ribose 1-diphosphate; 4-Hydroxybenzoate; Chorismate; Glycolaldehyde; Dihydrobiopterin; Tetrahydrobiopterin; Dihydrofolate; Folate; 4-Aminobenzoate; Sepiapterin; Dihydropteroate; 5,6,7,8-Tetrahydromethanopterin; 6-(Hydroxymethyl)-7,8-dihydropterin; 2,5-Diamino-6-(5-phospho-D-ribosylamino)pyrimidin-4(3H)-one; Pyrimidodiazepine; 7,8-Dihydrobiopterin; THF-polyglutamate; 6-Pyruvoyltetrahydropterin; 6-Lactoyl-5,6,7,8-tetrahydropterin; 6-Hydroxymethyl-7,8-dihydropterin diphosphate; 7,8-Dihydroneopterin; 7,8-Dihydroneopterin 3'-triphosphate; Formamidopyrimidine nucleoside triphosphate; 2,5-Diaminopyrimidine nucleoside triphosphate; Molybdopterin; Dihydroneopterin phosphate; Neopterin; 7,8-Dihydromethanopterin; 2,5-Diamino-6-(5'-triphosphoryl-3',4'-trihydroxy-2'-oxopentyl)-amino-4-oxopyrimidine; Biopterin; THF-L-glutamate; 4-Amino-4-deoxychorismate; 4a-Hydroxytetrahydrobiopterin; 7-Cyano-7-carbaguanine; 7-Aminomethyl-7-carbaguanine; Molybdoenzyme molybdenum cofactor; Precursor Z; Tetrahydrosarcinapterin; Adenylated molybdopterin; Guanylyl molybdenum cofactor; 6-Carboxy-5,6,7,8-tetrahydropterin; 7-Carboxy-7-carbaguanine; L-threo-Tetrahydrobiopterin; 4-(beta-D-Ribofuranosyl)aniline 5'-phosphate; N-[(7,8-Dihydropterin-6-yl)methyl]-4-(beta-D-ribofuranosyl)aniline 5'-phosphate; 7,8-Dihydroneopterin 2'-phosphate; 7,8-Dihydroneopterin 2',3'-cyclic phosphate; 5,6,7,8-Tetrahydromonapterin; 7,8-Dihydromonapterin; 7,8-Dihydroxanthopterin; 7,8-Dihydromonapterin 3'-triphosphate; 4-(beta-D-Ribofuranosyl)phenol 5'-phosphate; (8S)-3',8-Cyclo-7,8-dihydroguanosine 5'-triphosphate; Cytidylyl molybdenum cofactor; Thio-molybdenum cofactor; 6-(1'-Hydroxy-2'-oxopropyl)-tetrahydropterin

The pathway described above: Folate biosynthesis - Sclerotinia sclerotiorum
KEGG pathway ssl00790
Class: Metabolism > Metabolism of cofactors and vitamins

Related pathways
- Purine metabolism; Phenylalanine, tyrosine and tryptophan biosynthesis; One carbon pool by folate; Methane metabolism
